Poly-(R)-3-hydroxybutanoate biosynthesis in Candidatus Syntrophocurvum alkaliphilum

Class: Biopolymer metabolism. Proteins placed by automatic annotation (unreviewed entries).

Other members. Genes: SYNTR_1034 (A0A6I6DER4)
